Organism: Phialophora macrospora. Proteins placed by automatic annotation (unreviewed entries).

Sub-pathway: L-arginine from L-ornithine and carbamoyl phosphate
Step 3 of 3: argininosuccinate lyase (EC 4.3.2.1). Genes: PV04_03608 (A0A0D2GGQ0)
  2-(N(omega)-L-arginino)succinate = fumarate + L-arginine [RHEA:24020]

Sub-pathway: N(2)-acetyl-L-ornithine from L-glutamate
Step 1 of 4: amino-acid N-acetyltransferase (EC 2.3.1.1). Genes: PV04_06248 (A0A0D2FFY4)
  L-glutamate + acetyl-CoA = N-acetyl-L-glutamate + CoA + H(+) [RHEA:24292]
Step 1 of 4: amino-acid N-acetyltransferase (EC 2.3.1.1); glutamate N-acetyltransferase (EC 2.3.1.35). Genes: PV04_03067 (A0A0D2GF60)
  L-glutamate + acetyl-CoA = N-acetyl-L-glutamate + CoA + H(+) [RHEA:24292]
  N(2)-acetyl-L-ornithine + L-glutamate = N-acetyl-L-glutamate + L-ornithine [RHEA:15349]

Not placed at a step:
Other members. Genes: PV04_03658 (A0A0D2D254), PV04_01016 (A0A0D2EEW4), PV04_07109 (A0A0D2G7I5)

Pathway: L-arginine biosynthesis (amino-acid biosynthesis) in Phialophora macrospora.
